5-phospho-alpha-D-ribose 1-diphosphate biosynthesis in Sulfitobacter sediminilitoris

Class: Metabolic intermediate biosynthesis. Proteins placed by automatic annotation (unreviewed entries).

Sub-pathway: 5-phospho-alpha-D-ribose 1-diphosphate from D-ribose 5-phosphate (route I)
Step 1 of 1: ribose-phosphate diphosphokinase (EC 2.7.6.1). Genes: prs (GV827_08865, A0A6P0C8L8)
  D-ribose 5-phosphate + ATP = 5-phospho-alpha-D-ribose 1-diphosphate + AMP + H(+) [RHEA:15609]

Not placed at a step:
Member: phosphopentomutase (EC 5.4.2.7). Genes: deoB (GV827_08520, A0A6P0CD83)
  alpha-D-ribose 1-phosphate = D-ribose 5-phosphate [RHEA:18793]
  2-deoxy-alpha-D-ribose 1-phosphate = 2-deoxy-D-ribose 5-phosphate [RHEA:27658]
